Organism: Metabacillus idriensis. Proteins placed by automatic annotation (unreviewed entries).

Sub-pathway: L-cysteine from L-serine
Step 1 of 2: serine O-acetyltransferase (EC 2.3.1.30). Genes: cysE (GJU41_23090, A0A6I2MI95)
  L-serine + acetyl-CoA = O-acetyl-L-serine + CoA [RHEA:24560]
Step 2 of 2: cysteine synthase (EC 2.5.1.47). Genes: cysK (GJU41_15155, A0A6I2MAN2), cysK (GJU41_23670, A0A6I2MM62)
  O-acetyl-L-serine + hydrogen sulfide = L-cysteine + acetate [RHEA:14829]

Pathway: L-cysteine biosynthesis (amino-acid biosynthesis) in Metabacillus idriensis.
